A KEGG organism pathway
Organism: Aristaeella hokkaidonensis (Prokaryotes > Bacteria > Clostridia > Aristaeella)
Projected from a reference pathway through KEGG orthologs, so not all of it need apply to this organism.
Only part of this genome's gene assignments is listed here.

Reaction sequence 1
Step 1: L-Serine <=> O-Acetyl-L-serine. L-Serine + Acetyl-CoA <=> O-Acetyl-L-serine + CoA (R00586, EC 2.3.1.30). Catalysed by serine O-acetyltransferase: JYE49_05855, JYE49_10435.
Step 2: O-Acetyl-L-serine + Hydrogen sulfide => L-Cysteine. O-Acetyl-L-serine + Hydrogen sulfide <=> L-Cysteine + Acetate (R00897, EC 2.5.1.47). Catalysed by cysteine synthase: JYE49_00885, cysK (JYE49_00905), cysK (JYE49_01475), cysK (JYE49_14065).

Reaction sequence 2 (genes listed for only part of it)
Step 1: L-Aspartate => 4-Phospho-L-aspartate. ATP + L-Aspartate <=> ADP + 4-Phospho-L-aspartate (R00480, EC 2.7.2.4). Catalysed by aspartate kinase: JYE49_12935.
Step 2: 4-Phospho-L-aspartate => L-Aspartate 4-semialdehyde. L-Aspartate 4-semialdehyde + Orthophosphate + NADP+ <=> 4-Phospho-L-aspartate + NADPH + H+ (R02291, EC 1.2.1.11). Catalysed by aspartate-semialdehyde dehydrogenase: asd (JYE49_03270).
Step 3: L-Aspartate 4-semialdehyde <=> L-Homoserine. L-Homoserine + NAD+ <=> L-Aspartate 4-semialdehyde + NADH + H+ (R01773, EC 1.1.1.3). Catalysed by homoserine dehydrogenase: JYE49_11900. Alternatively: L-Homoserine + NADP+ <=> L-Aspartate 4-semialdehyde + NADPH + H+ (R01775, EC 1.1.1.3). Catalysed by homoserine dehydrogenase: JYE49_11900.
Step 4: L-Homoserine <=> O-Succinyl-L-homoserine. Succinyl-CoA + L-Homoserine <=> CoA + O-Succinyl-L-homoserine (R01777, EC 2.3.1.46). Catalysed by homoserine O-succinyltransferase/O-acetyltransferase: metA (JYE49_05510).
Step 5: O-Succinyl-L-homoserine => L-Cystathionine. Reaction R03260.
Step 6: From the product of step 3: L-Homoserine => O-Phospho-L-homoserine. Reaction R01771.
Step 7: O-Phospho-L-homoserine => L-Cystathionine. Reaction R13363.
Step 8: L-Cystathionine => L-Homocysteine. L-Cystathionine + H2O <=> L-Homocysteine + Ammonia + Pyruvate (R01286, EC 4.4.1.13). Catalysed by cysteine-S-conjugate beta-lyase: JYE49_00890; cysteine-S-conjugate beta-lyase: JYE49_02625.
Step 9: L-Homocysteine => L-Methionine. 5-Methyltetrahydrofolate + L-Homocysteine <=> Tetrahydrofolate + L-Methionine (R00946, EC 2.1.1.13). Catalysed by 5-methyltetrahydrofolate--homocysteine methyltransferase: JYE49_14090.

Reaction sequence 3 (genes listed for only part of it)
Step 1: L-Methionine => S-Adenosyl-L-methionine. Orthophosphate + Diphosphate + S-Adenosyl-L-methionine <=> ATP + L-Methionine + H2O (R00177, EC 2.5.1.6). Catalysed by S-adenosylmethionine synthetase: JYE49_13040.
Step 2: S-Adenosyl-L-methionine => S-Adenosyl-L-homocysteine. Reaction R10404.
Step 3: S-Adenosyl-L-homocysteine => S-Ribosyl-L-homocysteine. S-Adenosyl-L-homocysteine + H2O <=> S-Ribosyl-L-homocysteine + Adenine (R00194, EC 3.2.2.9). Catalysed by adenosylhomocysteine nucleosidase: mtnN (JYE49_13835).
Step 4: S-Ribosyl-L-homocysteine => L-Homocysteine. S-Ribosyl-L-homocysteine <=> (S)-4,5-Dihydroxypentane-2,3-dione + L-Homocysteine (R01291, EC 4.4.1.21). Catalysed by S-ribosylhomocysteine lyase: JYE49_00895, JYE49_07555.
Step 5: L-Homocysteine => L-Cystathionine. Reaction R10305.
Step 6: L-Cystathionine <=> L-Cysteine. Reaction R01001.

Further reactions
  S-Adenosylmethioninamine => 5'-Methylthioadenosine. S-Adenosylmethioninamine + Putrescine <=> 5'-Methylthioadenosine + Spermidine (R01920, EC 2.5.1.16). Catalysed by spermidine synthase: speE (JYE49_13380).
  5'-Methylthioadenosine => 5-Methylthio-D-ribose. 5'-Methylthioadenosine + H2O <=> Adenine + 5-Methylthio-D-ribose (R01401, EC 3.2.2.9). Catalysed by adenosylhomocysteine nucleosidase: mtnN.
  Methanethiol => L-Methionine. O-Acetyl-L-homoserine + Methanethiol <=> L-Methionine + Acetate (R00651, EC 2.5.1.49). Catalysed by O-acetylhomoserine (thiol)-lyase: JYE49_00010, JYE49_10350.
  L-Homoserine => O-Acetyl-L-homoserine. Acetyl-CoA + L-Homoserine <=> CoA + O-Acetyl-L-homoserine (R01776, EC 2.3.1.31). Catalysed by homoserine O-succinyltransferase/O-acetyltransferase: metA.
  O-Acetyl-L-homoserine => L-Homocysteine. O-Acetyl-L-homoserine + Hydrogen sulfide <=> L-Homocysteine + Acetate (R01287, EC 2.5.1.49). Catalysed by O-acetylhomoserine (thiol)-lyase: JYE49_00010, JYE49_10350.
  O-Acetyl-L-homoserine => L-Homocysteine. O-Acetyl-L-homoserine + Thiosulfate + Thioredoxin + H+ <=> L-Homocysteine + Sulfite + Thioredoxin disulfide + Acetate (R02026). Catalysed by O-acetylhomoserine (thiol)-lyase: JYE49_00010, JYE49_10350.
  2-Oxobutanoate <=> (S)-2-Aminobutanoate. (S)-2-Aminobutanoate + 2-Oxoglutarate <=> 2-Oxobutanoate + L-Glutamate (R10991, EC 2.6.1.42). Catalysed by branched-chain amino acid aminotransferase: JYE49_03460.
  L-Cysteine <=> Pyruvate. L-Cysteine + H2O <=> Hydrogen sulfide + Pyruvate + Ammonia (R00782, EC 4.4.1.13). Catalysed by cysteine-S-conjugate beta-lyase: JYE49_00890; cysteine-S-conjugate beta-lyase: JYE49_02625.
  L-Cysteine <=> D-Cysteine (R00903, EC 5.1.1.10). Catalysed by amino-acid racemase: JYE49_00170.
  L-Cystine => Thiocysteine. L-Cystine + H2O <=> Pyruvate + Ammonia + Thiocysteine (R02408, EC 4.4.1.13). Catalysed by cysteine-S-conjugate beta-lyase: JYE49_00890; cysteine-S-conjugate beta-lyase: JYE49_02625.
  O-Phospho-L-serine <=> 3-Phosphonooxypyruvate. O-Phospho-L-serine + 2-Oxoglutarate <=> 3-Phosphonooxypyruvate + L-Glutamate (R04173, EC 2.6.1.52). Catalysed by phosphoserine aminotransferase: serC (JYE49_06255).
  3-Phosphonooxypyruvate <=> 3-Phospho-D-glycerate. 3-Phospho-D-glycerate + NAD+ <=> 3-Phosphonooxypyruvate + NADH + H+ (R01513, EC 1.1.1.95). Catalysed by D-3-phosphoglycerate dehydrogenase / 2-oxoglutarate reductase: JYE49_06250, JYE49_07875.
  O-Phospho-L-serine => L-Cysteine. O-Phospho-L-serine + Hydrogen sulfide <=> L-Cysteine + Orthophosphate (R07274, EC 2.5.1.47). Catalysed by cysteine synthase: JYE49_00885, cysK.
  L-Methionine S-oxide => L-Methionine. L-Methionine + Thioredoxin disulfide + H2O <=> L-Methionine S-oxide + Thioredoxin (R02025, EC 1.8.4.14). Catalysed by L-methionine (R)-S-oxide reductase: JYE49_09840.

Name of this pathway: Cysteine and methionine metabolism - Aristaeella hokkaidonensis
KEGG pathway ahc00270
Class: Metabolism > Amino acid metabolism

Modules complete in this genome
  Cysteine biosynthesis, serine => cysteine (M00021)
